Organism: Cucumis sativus L.
Source: MapMan bin assignment (PLAZA 5.0)

Genes assigned to this bin (7):
CsaV3_3G005790, CsaV3_3G022760, CsaV3_3G035480, CsaV3_5G030630, CsaV3_5G038730, CsaV3_6G007530, CsaV3_7G025950

MapMan bin: Protein modification > phosphorylation > TKL protein kinase superfamily > protein kinase (LRR-I)
Identifier: 18.4.1.1
Parent bin: Protein modification > phosphorylation > TKL protein kinase superfamily
